MapMan bin: Chromatin organisation > DNA methylation > RNA-independent DNA methylation > BRAT1-BRP1 anti-silencing regulator complex > component BRP1
Species: Marchantia polymorpha
Database: MapMan bin assignment (PLAZA 5.0)
Identifier: 12.5.2.6.2
Parent bin: Chromatin organisation > DNA methylation > RNA-independent DNA methylation > BRAT1-BRP1 anti-silencing regulator complex

Genes assigned to this bin (1):
- Mapoly0043s0039
